Clusters of the STRING functional association network
Organism: Meyerozyma guilliermondii ATCC 6260

Aldo-keto reductase, and Maltose catabolic process: PGUG_01601, PGUG_01639, PGUG_01689, PGUG_01788, PGUG_02736, PGUG_03654, PGUG_04009, PGUG_04202, PGUG_04507, PGUG_05136, PGUG_05897
dehydro-D-arabinono-1,4-lactone metabolic process, and alditol:NADP+ 1-oxidoreductase activity: PGUG_01601, PGUG_01689, PGUG_01788, PGUG_03654, PGUG_05136
DapA-like, and L-rhamnonate dehydratase-like: PGUG_00213, PGUG_02190, PGUG_03287, PGUG_03588, PGUG_03590, PGUG_04501
Flavoprotein WrbA-like, and Oxidoreductase, N-terminal domain: PGUG_04221, PGUG_04222, PGUG_05135, PGUG_05285, PGUG_05288
PPM-type phosphatase-like domain, and Choline transporter-like: PGUG_00739, PGUG_01062, PGUG_01617, PGUG_01671, PGUG_01950, PGUG_02192, PGUG_02839, PGUG_02840, PGUG_03646, PGUG_03669, PGUG_05053, PGUG_05844
Protein phosphatase 2C family, and Protein phosphatase PTC7 homolog: PGUG_01062, PGUG_01617, PGUG_01671, PGUG_01950, PGUG_03646, PGUG_05053
Vitamin B6 metabolism, and Thiamine-containing compound metabolic process: PGUG_00769, PGUG_00894, PGUG_01416, PGUG_01443, PGUG_01589, PGUG_01739, PGUG_01740, PGUG_02362, PGUG_02510, PGUG_02619, PGUG_02670, PGUG_02971, PGUG_03100, PGUG_03859, PGUG_03984, PGUG_03985, THI4, PGUG_04223, PGUG_04511, PGUG_04644, PGUG_05036, PGUG_05558, PGUG_05755, PGUG_05847
Mixed, incl. Thiamine-containing compound metabolic process, and DDE transposase sub-family: PGUG_00769, PGUG_01416, PGUG_01443, PGUG_01589, PGUG_02362, PGUG_02619, PGUG_02670, PGUG_02971, THI4, PGUG_04511, PGUG_04644, PGUG_05036, PGUG_05847
Thiamine metabolism: PGUG_01443, PGUG_02362, PGUG_02670, PGUG_04644, PGUG_05036
Vitamin B6 metabolism: PGUG_00894, PGUG_01739, PGUG_01740, PGUG_02510, PGUG_03100, PGUG_03859, PGUG_03984, PGUG_03985, PGUG_04223, PGUG_05558, PGUG_05755
Aldehyde biosynthetic process, and Pyridoxine kinase: PGUG_00894, PGUG_03859, PGUG_03984, PGUG_03985, PGUG_04223, PGUG_05558
Respiratory electron transport, ATP synthesis by chemiosmotic coupling, and heat production by uncoupling proteins., and Proton-transporting ATP synthase complex: PGUG_00316, PGUG_00320, PGUG_00372, PGUG_00386, PGUG_00423, PGUG_00501, PGUG_00563, PGUG_00665, PGUG_00871, PGUG_01133, PGUG_01249, PGUG_01383, PGUG_01384, PGUG_01435, PGUG_01452, PGUG_01453, PGUG_01466, PGUG_01470, PGUG_01472, PGUG_01736, FMP52, PGUG_01928, PGUG_01966, PGUG_02076, PGUG_02259, PGUG_02610, PGUG_02752, PGUG_02889, PGUG_02905, PGUG_03092, PGUG_03227, PGUG_03412, PGUG_03432, PGUG_03438, PGUG_03558, PGUG_03661, PGUG_03662, PGUG_03697, PGUG_03701, PGUG_03781, PGUG_04022, PGUG_04269, PGUG_04481, PGUG_04737, PGUG_05054, PGUG_05111, PGUG_05115, PGUG_05147, PGUG_05346, PGUG_05422, PGUG_05443, PGUG_05448, PGUG_05566, PGUG_05725, MRH4, PGUG_05917, PGUG_05918, PGUG_05919, PGUG_05920
Respirasome, and Mitochondrial processing peptidase complex: PGUG_00320, PGUG_00372, PGUG_00386, PGUG_00423, PGUG_00501, PGUG_00563, PGUG_00665, PGUG_00871, PGUG_01249, PGUG_01435, PGUG_01453, PGUG_01466, PGUG_01470, PGUG_01472, PGUG_01736, FMP52, PGUG_01928, PGUG_01966, PGUG_02076, PGUG_02259, PGUG_02889, PGUG_02905, PGUG_03412, PGUG_03432, PGUG_03438, PGUG_03558, PGUG_03661, PGUG_03662, PGUG_03697, PGUG_03701, PGUG_03781, PGUG_04022, PGUG_04269, PGUG_04481, PGUG_04737, PGUG_05111, PGUG_05115, PGUG_05346, PGUG_05422, PGUG_05443, PGUG_05448, PGUG_05566, PGUG_05917, PGUG_05918, PGUG_05919, PGUG_05920
Respirasome, and Mitochondrial processing peptidase complex: PGUG_00320, PGUG_00372, PGUG_00423, PGUG_00501, PGUG_00563, PGUG_00665, PGUG_00871, PGUG_01435, PGUG_01466, PGUG_01470, PGUG_01472, PGUG_01736, PGUG_01928, PGUG_01966, PGUG_02076, PGUG_02259, PGUG_02889, PGUG_02905, PGUG_03412, PGUG_03432, PGUG_03438, PGUG_03558, PGUG_03661, PGUG_03662, PGUG_03697, PGUG_03701, PGUG_03781, PGUG_04022, PGUG_04269, PGUG_04481, PGUG_04737, PGUG_05111, PGUG_05115, PGUG_05346, PGUG_05422, PGUG_05443, PGUG_05566, PGUG_05917, PGUG_05918, PGUG_05919, PGUG_05920
Respirasome: PGUG_00320, PGUG_00372, PGUG_00423, PGUG_00501, PGUG_00563, PGUG_00665, PGUG_00871, PGUG_01435, PGUG_01466, PGUG_01470, PGUG_01472, PGUG_01736, PGUG_01928, PGUG_01966, PGUG_02076, PGUG_02259, PGUG_02889, PGUG_02905, PGUG_03432, PGUG_03438, PGUG_03558, PGUG_04269, PGUG_04737, PGUG_05115, PGUG_05346, PGUG_05422, PGUG_05443, PGUG_05566, PGUG_05917, PGUG_05918, PGUG_05919, PGUG_05920
Complex I biogenesis: PGUG_00320, PGUG_00372, PGUG_00423, PGUG_00563, PGUG_00665, PGUG_01435, PGUG_01470, PGUG_01472, PGUG_01736, PGUG_01928, PGUG_02076, PGUG_02259, PGUG_02889, PGUG_03432, PGUG_04269, PGUG_04737, PGUG_05115, PGUG_05346, PGUG_05443, PGUG_05917, PGUG_05918
NADH dehydrogenase (quinone) activity, and Mitochondrial electron transport, NADH to ubiquinone: PGUG_00320, PGUG_00372, PGUG_00423, PGUG_00563, PGUG_00665, PGUG_01435, PGUG_01736, PGUG_01928, PGUG_02259, PGUG_03432, PGUG_04269, PGUG_04737, PGUG_05115, PGUG_05443, PGUG_05917, PGUG_05918
NADH dehydrogenase complex: PGUG_00320, PGUG_00372, PGUG_00563, PGUG_01435, PGUG_01736, PGUG_03432, PGUG_04737, PGUG_05115, PGUG_05443
NADH:ubiquinone oxidoreductase, 51kDa subunit, conserved site, and Cytochrome c-like domain: PGUG_01470, PGUG_01472, PGUG_02076, PGUG_02889, PGUG_05346
Respiratory chain complex III, and Pyroptosis: PGUG_00501, PGUG_00871, PGUG_01466, PGUG_03438, PGUG_03558, PGUG_05422, PGUG_05919, PGUG_05920
Mitochondrial electron transport, cytochrome c to oxygen: PGUG_03661, PGUG_03697, PGUG_03701, PGUG_03781, PGUG_04022, PGUG_05111
Proton-transporting ATP synthase complex, and Histone H3-methyl-lysine-4 demethylase activity: PGUG_00316, PGUG_01133, PGUG_01383, PGUG_01384, PGUG_01452, PGUG_02610, PGUG_02752, PGUG_03092, PGUG_03227, PGUG_05054, PGUG_05147, PGUG_05725, MRH4
Proton channel activity: PGUG_00316, PGUG_01133, PGUG_01384, PGUG_01452, PGUG_02610, PGUG_03092, PGUG_05725
Ubiquitin mediated proteolysis, and Neddylation: PGUG_00106, PGUG_00362, PGUG_00521, PGUG_00537, PGUG_00569, PGUG_00690, PGUG_00773, PGUG_00845, PGUG_00869, PGUG_01234, PGUG_01311, PGUG_01419, PGUG_01429, PGUG_01782, PGUG_01817, PGUG_01945, PGUG_02008, PGUG_02180, PGUG_02244, PGUG_02424, PGUG_02445, PGUG_02508, PGUG_02554, PGUG_02830, PGUG_02879, PGUG_02920, PGUG_02938, PGUG_03078, PGUG_03114, PGUG_04018, PGUG_04159, PGUG_04230, PGUG_04250, PGUG_04430, PGUG_04443, PGUG_04468, PGUG_04561, PGUG_04611, PGUG_04836, PGUG_04850, PGUG_04925, PGUG_05009, PGUG_05073, PGUG_05537, SIP5, PGUG_05641, PGUG_05697, PGUG_05826, PGUG_05868
NADH dehydrogenase complex assembly: PGUG_00681, PGUG_01922, PGUG_02679, PGUG_02838, PGUG_03995, PGUG_05576
Mixed, incl. Ubiquitin-conjugating enzyme E2, and ThiF/MoeB/HesA family: PGUG_00106, PGUG_00521, PGUG_00773, PGUG_01234, PGUG_01945, PGUG_02008, PGUG_02180, PGUG_02244, PGUG_02554, PGUG_02830, PGUG_02879, PGUG_04018, PGUG_04230, PGUG_04430, PGUG_04561, PGUG_04611, PGUG_04836, PGUG_05009, PGUG_05073, PGUG_05537, SIP5, PGUG_05641, PGUG_05697, PGUG_05826
Mixed, incl. YEATS family, and SWI/SNF complex: PGUG_01742, PGUG_02461, PGUG_03853, PGUG_04553, PGUG_04715
Ubiquitin-conjugating enzyme E2, and IRAK2 mediated activation of TAK1 complex: PGUG_00521, PGUG_00773, PGUG_01234, PGUG_02008, PGUG_02180, PGUG_02244, PGUG_02879, PGUG_04018, PGUG_04230, PGUG_04561, PGUG_04836, PGUG_05009, PGUG_05073, PGUG_05537, SIP5, PGUG_05641, PGUG_05697, PGUG_05826
Mixed, incl. Mitochondrial phosphate ion transmembrane transport, and Y-form DNA binding: PGUG_01772, PGUG_02140, PGUG_03105, PGUG_03439, PGUG_04795, PGUG_05700
Ubiquitin conjugating enzyme activity, and IRAK2 mediated activation of TAK1 complex: PGUG_00521, PGUG_00773, PGUG_01234, PGUG_02008, PGUG_02244, PGUG_02879, PGUG_04018, PGUG_04230, PGUG_04561, PGUG_04836, PGUG_05073, PGUG_05537, PGUG_05826
Mixed, incl. Alcohol acetyltransferase, and Purine nucleoside permease: PGUG_00163, PGUG_00389, PGUG_00397, PGUG_00863, PGUG_00941, PGUG_01610, PGUG_02537, PGUG_03756, PGUG_04081, PGUG_04758, PGUG_05246
Alcohol acetyltransferase, and Interferon Signaling: PGUG_00863, PGUG_02537, PGUG_03756, PGUG_04081, PGUG_04758
Protein autoubiquitination, and Protein tag: PGUG_00521, PGUG_01234, PGUG_02244, PGUG_04230, PGUG_05073, PGUG_05826
Complex1_LYR-like, and FAD-dependent oxidoreductase 2, FAD binding domain: PGUG_00219, PGUG_02870, PGUG_03318, PGUG_05228, PGUG_05599
Mixed, incl. Protein targeting to mitochondrion, and Mitochondrial calcium ion transport: MIC60, MDM12, ATP23, PGUG_00613, PGUG_00652, PGUG_00682, PGUG_00717, PGUG_00782, PGUG_00787, PGUG_00791, PGUG_00808, MDM10, PGUG_01061, PGUG_01162, PGUG_01457, PGUG_01561, PGUG_01675, PGUG_01732, PGUG_01815, PGUG_01865, PGUG_01889, PGUG_01995, PGUG_01999, PGUG_02315, PGUG_02376, PGUG_02414, PGUG_02415, PGUG_02514, MMM1, PGUG_02556, PGUG_02648, PGUG_02655, PGUG_02802, PGUG_03165, PGUG_03417, PGUG_03896, PGUG_03965, PGUG_03980, PGUG_04062, MDM34, PGUG_04587, PGUG_04676, PGUG_04678, PGUG_04752, PGUG_04778, PGUG_05241, PGUG_05273, PGUG_05327, PGUG_05399, PGUG_05509, PGUG_05634, PGUG_05644, PGUG_05742
Mixed, incl. Protein targeting to mitochondrion, and Mitochondrial calcium ion transport: MDM12, ATP23, PGUG_00613, PGUG_00652, PGUG_00682, PGUG_00717, PGUG_00782, PGUG_00787, PGUG_00791, PGUG_00808, MDM10, PGUG_01061, PGUG_01162, PGUG_01457, PGUG_01561, PGUG_01675, PGUG_01732, PGUG_01815, PGUG_01889, PGUG_01995, PGUG_01999, PGUG_02315, PGUG_02376, PGUG_02414, PGUG_02415, PGUG_02514, MMM1, PGUG_02556, PGUG_02655, PGUG_03165, PGUG_03896, PGUG_03965, PGUG_03980, PGUG_04062, MDM34, PGUG_04587, PGUG_04676, PGUG_04678, PGUG_04752, PGUG_04778, PGUG_05241, PGUG_05273, PGUG_05327, PGUG_05399, PGUG_05634, PGUG_05644, PGUG_05742
Protein targeting to mitochondrion, and Tim10-like: MDM12, ATP23, PGUG_00613, PGUG_00717, PGUG_00782, PGUG_00787, PGUG_00791, PGUG_00808, MDM10, PGUG_01061, PGUG_01162, PGUG_01457, PGUG_01561, PGUG_01675, PGUG_01889, PGUG_01995, PGUG_01999, PGUG_02315, PGUG_02414, PGUG_02415, PGUG_02514, MMM1, PGUG_02556, PGUG_02655, PGUG_03896, PGUG_03965, PGUG_03980, PGUG_04062, MDM34, PGUG_04587, PGUG_04678, PGUG_04752, PGUG_05241, PGUG_05273, PGUG_05327, PGUG_05634, PGUG_05742
Mitochondrial protein import: ATP23, PGUG_00717, PGUG_00782, PGUG_00808, PGUG_01162, PGUG_01457, PGUG_01561, PGUG_01889, PGUG_02315, PGUG_02414, PGUG_02415, PGUG_02514, PGUG_02556, PGUG_02655, PGUG_03896, PGUG_03965, PGUG_04062, PGUG_04587, PGUG_04752, PGUG_05241, PGUG_05327, PGUG_05634
TIM23 mitochondrial import inner membrane translocase complex, and Tim10-like: PGUG_00717, PGUG_00808, PGUG_01162, PGUG_01457, PGUG_01561, PGUG_02315, PGUG_02414, PGUG_02415, PGUG_02514, PGUG_02556, PGUG_02655, PGUG_03896, PGUG_03965, PGUG_04587, PGUG_05241, PGUG_05327, PGUG_05634
TIM23 mitochondrial import inner membrane translocase complex: PGUG_00808, PGUG_01162, PGUG_01457, PGUG_02315, PGUG_02514, PGUG_02556, PGUG_05327
